EMBL GEMs Saccharomonospora cyanea NA 134: Folate Metabolism
Organism: Saccharomonospora cyanea NA 134
15 reactions and 13 genes.
The model file names no subsystems; reactions are grouped by the subsystem or pathway that their identifiers have in BiGG, VMH, KEGG or MetaCyc, so a group may be only a fragment of its pathway.

1. Glycolaldehyde dehydrogenase (GCALDD), EC 1.2.1.21
   Glycolaldehyde + H2O + NAD+ => Glycolate + 2 H+ + NADH  (cytosol)
   Genes: WP_005453549.1 or WP_005455886.1

2. 2-amino-4-hydroxy-6-hydroxymethyldihydropteridine diphosphokinase (HPPK)
   ATP + 2 Amino 4 hydroxy 6 hydroxymethyl 7 8 dihydropteridine => AMP + H+ + 2 Amino 4 hydroxy 6 hydroxymethyl 7 8 dihydropteridine diphosphate  (cytosol)
   Genes: WP_005459822.1

3. Dihydropteroate synthase (FOLD3), EC 2.5.1.15
   4-Aminobenzoate + 2 Amino 4 hydroxy 6 hydroxymethyl 7 8 dihydropteridine diphosphate => Dihydropteroate + Diphosphate  (cytosol)
   Genes: WP_005454726.1 or WP_043537492.1

4. Aminomethyltransferase (FOMETRi), EC 2.1.2.10
   5-Formyltetrahydrofolate + H+ => H2O + 5,10-Methenyltetrahydrofolate  (cytosol)
   Genes: WP_005455126.1 or WP_005459303.1

5. Methenyltetrahydrofolate cyclohydrolase (MTHFC), EC 3.5.4.9
   H2O + 5,10-Methenyltetrahydrofolate <=> 10-Formyltetrahydrofolate + H+  (cytosol)
   Genes: WP_005453450.1 or WP_005456363.1

6. Formyltetrahydrofolate deformylase (FTHFD), EC 3.5.1.10
   10-Formyltetrahydrofolate + H2O => Formate + H+ + 5,6,7,8-Tetrahydrofolate  (cytosol)
   Genes: WP_005453006.1

7. Formate-tetrahydrofolate ligase (FTHFLi), EC 6.3.4.3
   ATP + Formate + 5,6,7,8-Tetrahydrofolate => 10-Formyltetrahydrofolate + ADP + Phosphate  (cytosol)
   Genes: WP_005456363.1

8. Glycine Cleavage System (GLYCL), EC 2.1.2.10
   Glycine + NAD+ + 5,6,7,8-Tetrahydrofolate => CO2 + 5,10-Methylenetetrahydrofolate + NADH + Ammonium  (cytosol)
   Genes: WP_005455127.1

9. Methylenetetrahydrofolate dehydrogenase (NADP) (MTHFD), EC 1.5.1.5
   5,10-Methylenetetrahydrofolate + NADP+ <=> 5,10-Methenyltetrahydrofolate + NADPH  (cytosol)
   Genes: WP_005453450.1

10. Tetrahydrofolate aminomethyltransferase (THFAT), EC 2.1.2.10
   H2O + 5,10-Methenyltetrahydrofolate => 5-Formyltetrahydrofolate + H+  (cytosol)

11. 5 formethyltetrahydrofolate cyclo ligase (FTHFCL), EC 6.3.3.2
   5-Formyltetrahydrofolate + ATP => ADP + 5,10-Methenyltetrahydrofolate + Phosphate  (cytosol)
   Genes: WP_005459303.1

12. Methylenetetrahydrofolate dehydrogenase  NAD (MTHFD2i), EC 1.5.1.15
   5,10-Methylenetetrahydrofolate + NAD+ => 5,10-Methenyltetrahydrofolate + NADH  (cytosol)
   Genes: WP_005453450.1

13. 5,10-methylenetetrahydrofolate reductase (NADH) (MTHFR2), EC 1.5.1.20
   2 H+ + 5,10-Methylenetetrahydrofolate + NADH => 5-Methyltetrahydrofolate + NAD+  (cytosol)
   Genes: WP_085979199.1

14. 5,10-methylenetetrahydrofolate reductase (NADH) (MTHFR2_1), EC 1.5.1.20
   H+ + 5,10-Methylenetetrahydrofolate + NADH => 5-Methyltetrahydrofolate + NAD+  (cytosol)
   Genes: WP_085979199.1

15. 5 10 methylenetetrahydrofolatereductase  NADPH (MTHFR3), EC 1.5.1.20
   2 H+ + 5,10-Methylenetetrahydrofolate + NADPH => 5-Methyltetrahydrofolate + NADP+  (cytosol)
   Genes: WP_005456362.1 or WP_085979199.1